Organism: Ananas comosus
Source: MapMan bin assignment (PLAZA 5.0)

Component NYC1 (1):
LOC109718365

Component NOL (1):
Aco005164

MapMan bin: Coenzyme metabolism > chlorophyll metabolism > chlorophyll catabolism > chlorophyll b reductase complex
Identifier: 7.13.2.4
Parent bin: Coenzyme metabolism > chlorophyll metabolism > chlorophyll catabolism
Child terms with annotated genes: Coenzyme metabolism > chlorophyll metabolism > chlorophyll catabolism > chlorophyll b reductase complex > component NYC1 (1); Coenzyme metabolism > chlorophyll metabolism > chlorophyll catabolism > chlorophyll b reductase complex > component NOL (1)
